Organism: Ictidomys tridecemlineatus
Source: Rat Genome Database Pathway Ontology annotations
Evidence codes: ISO sequence orthology

Genes annotated directly (1):
- Akr1b1 (aldo-keto reductase family 1 member B): ISO PMID:11370705

Pathway: polyol pathway
The polyol pathway is triggered by excess glucose which is reduced to sorbitol in the first step which requires NADPH as a cofactor. Sorbitol is eventually converted to fructose. Sorbitol, which is membrane impermeable and metabolites of fructose which can lead to the production of AGEs (advance glycation endproduct), along with other pathways affected by a hyperglycemic state are thought to be associated with the pathophysiology of diabetic retinopathy. The intermediate sorbitol in the pathway is a sugar alcohol; sugar alcohols are a class of polyols - alcohol molecules with multiple hydroxyl groups.
Identifier: PW:0001520
Parent terms: is a carbohydrate metabolic pathway; is a glucose reduction pathway
